Squalene and cholesterol synthesis in Mobiluncus curtisii subsp holmesii ATCC 35242
Subsystem of AGORA2 Mobiluncus curtisii subsp holmesii ATCC 35242, a genome-scale metabolic model of Mobiluncus curtisii subsp holmesii ATCC 35242, version 2.01. It holds 3 reactions and 6 genes.
Reactions are grouped by the subsystem they have in other AGORA2 strains.

- (R)-5-Diphosphomevalonate + ATP => ADP + CO2 + Isopentenyl diphosphate + phosphate in the cytoplasm. Diphosphomevalonate Decarboxylase, Cytosol, encoded by WP_004011379.1 or WP_004011350.1.
- Farnesyl diphosphate <=> alpha-Farnesene + Diphosphate in the cytoplasm. (2E,6E)-farnesyl-diphosphate diphosphate-lyase(alpha-farnesene-forming), encoded by HMPREF0576_RS03075 or WP_004010658.1.
- ATP + (R)-mevalonate => (R)-5-phosphonatomevalonate(3-) + ADP + H+ in the cytoplasm. Mevalonate Kinase (ATP) Cytosol, encoded by HMPREF0576_RS04350 or WP_004010848.1.

Genes: WP_004011379.1, WP_004011350.1, HMPREF0576_RS03075, WP_004010658.1, HMPREF0576_RS04350, WP_004010848.1